Pathway: RNA degradation - Candidatus Pantoea carbekii US
KEGG pathway pck03018
Organism: Candidatus Pantoea carbekii US (Prokaryotes > Bacteria > Enterobacteria > Pantoea)
Derived from the reference map by orthology, which does not show that the pathway is active here.
Class: Genetic Information Processing > Folding, sorting and degradation

Genes:
  BMSBPS_0613: RNA pyrophosphohydrolase [K08311; EC 3.6.1.-]
  BMSBPS_0324: ribonuclease E Rne [K08300; EC 3.1.26.12]
  BMSBPS_0627: enolase [K01689; EC 4.2.1.11]
  BMSBPS_0007: polyribonucleotide nucleotidyltransferase Pnp [K00962; EC 2.7.7.8]
  BMSBPS_0755: ribonuclease R [K12573; EC 3.1.13.1]
  BMSBPS_0008: cold-shock DEAD box protein A DeaD [K05592; EC 5.6.2.7]
  BMSBPS_0481: transcription termination factor Rho [K03628]
  BMSBPS_0567: 6-phosphofructokinase [K00850; EC 2.7.1.11]
  BMSBPS_0131: chaperone protein [K04043]
  BMSBPS_0807: 60 kDa chaperonin GroL [K04077; EC 5.6.1.7]
  BMSBPS_0750: protein Hfq [K03666]
  BMSBPS_0081: poly(A) polymerase [K00970; EC 2.7.7.19]
